Organism: Mongoliitalea lutea. Proteins placed by automatic annotation (unreviewed entries).

Other members. Genes: efp (GCM10008106_35680, A0A8J3D305)

Pathway: polypeptide chain elongation (protein biosynthesis) in Mongoliitalea lutea.
